EMBL GEMs Actinoplanes derwentensis DSM 43941: Phosphate and sulfur
Organism: Actinoplanes derwentensis DSM 43941
8 reactions and 2 genes.
The model file names no subsystems; reactions are grouped by the subsystem or pathway that their identifiers have in BiGG, VMH, KEGG or MetaCyc, so a group may be only a fragment of its pathway.

1. FMN dependent monooxygenase  ethanesulfonate (FDMO1)
   O2 + Ethanesulfonate + Flavin mononucleotide reduced -> Acetaldehyde + FMN + H+ + H2O + Sulfite  (cytosol)
   Genes: WP_092541773.1

2. Sulfite reductase  NADPH2 (SULR_1), EC 1.8.1.2
   4 H+ + 3 Nicotinamide adenine dinucleotide phosphate - reduced + Sulfite -> 3 H2O + Hydrogen sulfide + 3 Nicotinamide adenine dinucleotide phosphate  (cytosol)
   Genes: WP_092555095.1

3. FmnRD dependent monooxygenase  methanesulfonate (FDMO_1)
   Methanesulfonate + O2 + Flavin mononucleotide reduced -> Formaldehyde + FMN + H+ + H2O + Sulfite  (cytosol)
   Genes: WP_092541773.1

4. FMN dependent monooxygenase  butanesulfonate (FDMO2_1)
   O2 + Butanesulfonate + Flavin mononucleotide reduced -> Butanal + FMN + H+ + H2O + Sulfite  (cytosol)
   Genes: WP_092541773.1

5. FMN dependent monooxygenase  hexanesulfonate (FDMO3_1)
   O2 + Flavin mononucleotide reduced + Hexanesulfonate -> FMN + H+ + H2O + Sulfite + Hexanal  (cytosol)
   Genes: WP_092541773.1

6. FMN dependent monooxygenase  taurine (FDMO4_1)
   O2 + Taurine + Flavin mononucleotide reduced -> FMN + H+ + H2O + Sulfite + Aminoacetaldehyde  (cytosol)
   Genes: WP_092541773.1

7. FMN dependent monooxygenase  sulfoacetate (FDMO5_1)
   O2 + Flavin mononucleotide reduced + Sulfoacetate -> FMN + Glyoxylate + H+ + H2O + Sulfite  (cytosol)
   Genes: WP_092541773.1

8. FMN dependent monooxygenase  isethionate (FDMO6_1)
   O2 + Flavin mononucleotide reduced + Isethionate -> FMN + Glycolaldehyde + H+ + H2O + Sulfite  (cytosol)
   Genes: WP_092541773.1

Genes: WP_092541773.1, WP_092555095.1